Protein glycosylation in Grantiella picta

Class: Protein modification. Proteins placed by automatic annotation (unreviewed entries).

Member: alpha-1,3-mannosyl-glycoprotein 2-beta-N-acetylglucosaminyltransferase (EC 2.4.1.101). Genes: Mgat1 (GRAPIC_R15152, A0A7K6ERL7)
  N(4)-(alpha-D-Man-(1->3)-[alpha-D-Man-(1->3)-[alpha-D-Man-(1->6)]-alpha-D-Man-(1->6)]-beta-D-Man-(1->4)-beta-D-GlcNAc-(1->4)-beta-D-GlcNAc)-L-asparaginyl-[protein] (N-glucan mannose isomer 5A1,2) + UDP-N-acetyl-alpha-D-glucosamine = N(4)-{beta-D-GlcNAc-(1->2)-alpha-D-Man-(1->3)-[alpha-D-Man-(1->3)-[alpha-D-Man-(1->6)]-alpha-D-Man-(1->6)]-beta-D-Man-(1->4)-beta-D-GlcNAc-(1->4)-beta-D-GlcNAc}-L-asparaginyl-[protein] + UDP + H(+) [RHEA:11456]
Member: D-ribitol-5-phosphate cytidylyltransferase (EC 2.7.7.40). Genes: Ispd (GRAPIC_R06201, A0A7K6DZJ9)
  D-ribitol 5-phosphate + CTP + H(+) = CDP-L-ribitol + diphosphate [RHEA:12456]
  D-ribose 5-phosphate + CTP + H(+) = CDP-D-ribose + diphosphate [RHEA:53872]
  D-ribulose 5-phosphate + CTP + H(+) = CDP-D-ribulose + diphosphate [RHEA:53612]
Member: alpha-1,6-mannosyl-glycoprotein 2-beta-N-acetylglucosaminyltransferase (EC 2.4.1.143). Genes: Mgat2 (GRAPIC_R14912, A0A7K6EMH2)
  an N(4)-{beta-D-GlcNAc-(1->2)-alpha-D-Man-(1->3)-[alpha-D-Man-(1->6)]-beta-D-Man-(1->4)-beta-D-GlcNAc-(1->4)-beta-D-GlcNAc}-L-asparaginyl-[protein] + UDP-N-acetyl-alpha-D-glucosamine = N(4)-{beta-D-GlcNAc-(1->2)-alpha-D-Man-(1->3)-[beta-D-GlcNAc-(1->2)-alpha-D-Man-(1->6)]-beta-D-Man-(1->4)-beta-D-GlcNAc-(1->4)-beta-D-GlcNAc}-L-asparaginyl-[protein] + UDP + H(+) [RHEA:12941]
Member: glycoprotein 6-alpha-L-fucosyltransferase (EC 2.4.1.68). Genes: Fut8 (GRAPIC_R10060, A0A7K6EM34)
  N(4)-{beta-D-GlcNAc-(1->2)-alpha-D-Man-(1->3)-[beta-D-GlcNAc-(1->2)-alpha-D-Man-(1->6)]-beta-D-Man-(1->4)-beta-D-GlcNAc-(1->4)-beta-D-GlcNAc}-L-asparaginyl-[protein] + GDP-beta-L-fucose = an N(4)-{beta-D-GlcNAc-(1->2)-alpha-D-Man-(1->3)-[beta-D-GlcNAc-(1->2)-alpha-D-Man-(1->6)]-beta-D-Man-(1->4)-beta-D-GlcNAc-(1->4)-[alpha-L-Fuc-(1->6)]-beta-D-GlcNAc}-L-asparaginyl-[protein] + GDP + H(+) [RHEA:12985]
Member: UDP-N-acetylglucosamine--dolichyl-phosphate N-acetylglucosaminephosphotransferase (EC 2.7.8.15). Genes: Dpagt1 (GRAPIC_R03589, A0A7K6E1K4)
  a di-trans,poly-cis-dolichyl phosphate + UDP-N-acetyl-alpha-D-glucosamine = an N-acetyl-alpha-D-glucosaminyl-diphospho-di-trans,poly-cis-dolichol + UMP [RHEA:13289]
Member: dolichyldiphosphatase (EC 3.6.1.43). Genes: Dolpp1 (GRAPIC_R06037, A0A7K6E903)
  a di-trans,poly-cis-dolichyl diphosphate + H2O = a di-trans,poly-cis-dolichyl phosphate + phosphate + H(+) [RHEA:14385]
Member: xylosylprotein 4-beta-galactosyltransferase (EC 2.4.1.133). Genes: B4galt7 (GRAPIC_R00174, A0A7K6EEV7)
  3-O-(beta-D-xylosyl)-L-seryl-[protein] + UDP-alpha-D-galactose = 3-O-(beta-D-galactosyl-(1->4)-beta-D-xylosyl)-L-seryl-[protein] + UDP + H(+) [RHEA:15297]
Member: N-acetylgalactosaminide beta-1,3-galactosyltransferase (EC 2.4.1.122). Genes: C1galt1 (GRAPIC_R00297, A0A7K6ERF8)
  an N-acetyl-alpha-D-galactosaminyl derivative + UDP-alpha-D-galactose = a beta-D-galactosyl-(1->3)-N-acetyl-alpha-D-galactosaminyl derivative + UDP + H(+) [RHEA:15621]
Member: alpha-1,6-mannosyl-glycoprotein 6-beta-N-acetylglucosaminyltransferase (EC 2.4.1.155). Genes: Mgat5_1 (GRAPIC_R07909, A0A7K6E5J6), Mgat5b (GRAPIC_R05666, A0A7K6EKM9)
  N(4)-{beta-D-GlcNAc-(1->2)-[beta-D-GlcNAc-(1->4)]-alpha-D-Man-(1->3)-[beta-D-GlcNAc-(1->2)-alpha-D-Man-(1->6)]-beta-D-Man-(1->4)-beta-D-GlcNAc-(1->4)-beta-D-GlcNAc}-L-asparaginyl-[protein] + UDP-N-acetyl-alpha-D-glucosamine = N(4)-{beta-D-GlcNAc-(1->2)-[beta-D-GlcNAc-(1->4)]-alpha-D-Man-(1->3)-[beta-D-GlcNAc-(1->2)-[beta-D-GlcNAc-(1->6)]-alpha-D-Man-(1->6)]-beta-D-Man-(1->4)-beta-D-GlcNAc-(1->4)-beta-D-GlcNAc}-L-asparaginyl-[protein] + UDP + H(+) [RHEA:16921]
Member: dolichyl-phosphate-mannose--protein mannosyltransferase (EC 2.4.1.109). Genes: Pomt1 (GRAPIC_R14265, A0A7K6EVB1)
  a di-trans,poly-cis-dolichyl beta-D-mannosyl phosphate + L-seryl-[protein] = 3-O-(alpha-D-mannosyl)-L-seryl-[protein] + a di-trans,poly-cis-dolichyl phosphate + H(+) [RHEA:17377]
  a di-trans,poly-cis-dolichyl beta-D-mannosyl phosphate + L-threonyl-[protein] = 3-O-(alpha-D-mannosyl)-L-threonyl-[protein] + a di-trans,poly-cis-dolichyl phosphate + H(+) [RHEA:53396]
Member: N-acetyllactosamine synthase (EC 2.4.1.90). Genes: B4galt2 (GRAPIC_R08803, A0A7K6EC70), B4galt4 (GRAPIC_R14231, A0A7K6ERS7), B4galt1 (GRAPIC_R00772, A0A7K6EWE2)
  N-acetyl-D-glucosamine + UDP-alpha-D-galactose = beta-D-galactosyl-(1->4)-N-acetyl-D-glucosamine + UDP + H(+) [RHEA:17745]
Member: dolichyl-diphosphooligosaccharide--protein glycotransferase (EC 2.4.99.18). Genes: Stt3b (GRAPIC_R12636, A0A7K6E0I7), Stt3a (GRAPIC_R06031, A0A7K6EIS4)
  a di-trans,poly-cis-dolichyl diphosphooligosaccharide + L-asparaginyl-[protein] = N(4)-(oligosaccharide-(1->4)-N-acetyl-beta-D-glucosaminyl-(1->4)-N-acetyl-beta-D-glucosaminyl)-L-asparaginyl-[protein] + a di-trans,poly-cis-dolichyl diphosphate + H(+) [RHEA:22980]
Member: galactosylgalactosylxylosylprotein 3-beta-glucuronosyltransferase (EC 2.4.1.135). Genes: B3gat2 (GRAPIC_R03644, A0A7K6EQ64), B3gat1_0 (GRAPIC_R11264, A0A7K6ESI4), B3gat1_1 (GRAPIC_R09424, A0A7K6EVG9)
  3-O-(beta-D-galactosyl-(1->3)-beta-D-galactosyl-(1->4)-beta-D-xylosyl)-L-seryl-[protein] + UDP-alpha-D-glucuronate = 3-O-(beta-D-GlcA-(1->3)-beta-D-Gal-(1->3)-beta-D-Gal-(1->4)-beta-D-Xyl)-L-seryl-[protein] + UDP + H(+) [RHEA:24168]
Member: GDP-Man:Man2GlcNAc2-PP-dolichol alpha-1,6-mannosyltransferase (EC 2.4.1.257); GDP-Man:Man1GlcNAc2-PP-dolichol alpha-1,3-mannosyltransferase (EC 2.4.1.132). Genes: Alg2 (GRAPIC_R01261, A0A7K6EIQ0)
  an alpha-D-Man-(1->3)-beta-D-Man-(1->4)-beta-D-GlcNAc-(1->4)-alpha-D-GlcNAc-diphospho-di-trans,poly-cis-dolichol + GDP-alpha-D-mannose = an alpha-D-Man-(1->3)-[alpha-D-Man-(1->6)]-beta-D-Man-(1->4)-beta-D-GlcNAc-(1->4)-alpha-D-GlcNAc-diphospho-di-trans,poly-cis-dolichol + GDP + H(+) [RHEA:29519]
  a beta-D-Man-(1->4)-beta-D-GlcNAc-(1->4)-alpha-D-GlcNAc-diphospho-di-trans,poly-cis-dolichol + GDP-alpha-D-mannose = an alpha-D-Man-(1->3)-beta-D-Man-(1->4)-beta-D-GlcNAc-(1->4)-alpha-D-GlcNAc-diphospho-di-trans,poly-cis-dolichol + GDP + H(+) [RHEA:29515]
  a beta-D-Man-(1->4)-beta-D-GlcNAc-(1->4)-alpha-D-GlcNAc-diphospho-di-trans,poly-cis-dolichol + GDP-alpha-D-mannose = an alpha-D-Man-(1->6)-beta-D-Man-(1->4)-beta-D-GlcNAc-(1->4)-alpha-D-GlcNAc-diphospho-di-trans,poly-cis-dolichol + GDP + H(+) [RHEA:79023]
  an alpha-D-Man-(1->6)-beta-D-Man-(1->4)-beta-D-GlcNAc-(1->4)-alpha-D-GlcNAc-diphospho-di-trans,poly-cis-dolichol + GDP-alpha-D-mannose = an alpha-D-Man-(1->3)-[alpha-D-Man-(1->6)]-beta-D-Man-(1->4)-beta-D-GlcNAc-(1->4)-alpha-D-GlcNAc-diphospho-di-trans,poly-cis-dolichol + GDP + H(+) [RHEA:79027]
Member: GDP-Man:Man3GlcNAc2-PP-dolichol alpha-1,2-mannosyltransferase (EC 2.4.1.131). Genes: Alg11 (GRAPIC_R02630, A0A7K6EDN0)
  an alpha-D-Man-(1->3)-[alpha-D-Man-(1->6)]-beta-D-Man-(1->4)-beta-D-GlcNAc-(1->4)-alpha-D-GlcNAc-diphospho-di-trans,poly-cis-dolichol + 2 GDP-alpha-D-mannose = an alpha-D-Man-(1->2)-alpha-D-Man-(1->2)-alpha-D-Man-(1->3)-[alpha-D-Man-(1->6)]-beta-D-Man-(1->4)-beta-D-GlcNAc-(1->4)-alpha-D-GlcNAc-diphospho-di-trans,poly-cis-dolichol + 2 GDP + 2 H(+) [RHEA:29523]
Member: dolichyl-P-Man:Man5GlcNAc2-PP-dolichol alpha-1,3-mannosyltransferase (EC 2.4.1.258). Genes: Alg3 (GRAPIC_R04611, A0A7K6E007)
  an alpha-D-Man-(1->2)-alpha-D-Man-(1->2)-alpha-D-Man-(1->3)-[alpha-D-Man-(1->6)]-beta-D-Man-(1->4)-beta-D-GlcNAc-(1->4)-alpha-D-GlcNAc-diphospho-di-trans,poly-cis-dolichol + a di-trans,poly-cis-dolichyl beta-D-mannosyl phosphate = an alpha-D-Man-(1->2)-alpha-D-Man-(1->2)-alpha-D-Man-(1->3)-[alpha-D-Man-(1->3)-alpha-D-Man-(1->6)]-beta-D-Man-(1->4)-beta-D-GlcNAc-(1->4)-alpha-D-GlcNAc-diphospho-di-trans,poly-cis-dolichol + a di-trans,poly-cis-dolichyl phosphate + H(+) [RHEA:29527]
Member: dolichyl-P-Man:Man7GlcNAc2-PP-dolichol alpha-1,6-mannosyltransferase (EC 2.4.1.260). Genes: Alg12 (GRAPIC_R08548, A0A7K6E186)
  an alpha-D-Man-(1->2)-alpha-D-Man-(1->2)-alpha-D-Man-(1->3)-[alpha-D-Man-(1->2)-alpha-D-Man-(1->3)-alpha-D-Man-(1->6)]-beta-D-Man-(1->4)-beta-D-GlcNAc-(1->4)-alpha-D-GlcNAc-diphospho-di-trans,poly-cis-dolichol + a di-trans,poly-cis-dolichyl beta-D-mannosyl phosphate = an alpha-D-Man-(1->2)-alpha-D-Man-(1->2)-alpha-D-Man-(1->3)-[alpha-D-Man-(1->2)-alpha-D-Man-(1->3)-[alpha-D-Man-(1->6)]-alpha-D-Man-(1->6)]-beta-D-Man-(1->4)-beta-D-GlcNAc-(1->4)-alpha-D-GlcNAc-diphospho-di-trans,poly-cis-dolichol + a di-trans,poly-cis-dolichyl phosphate + H(+) [RHEA:29535]
Member: dolichyl-P-Glc:Man9GlcNAc2-PP-dolichol alpha-1,3-glucosyltransferase (EC 2.4.1.267). Genes: Alg6 (GRAPIC_R07949, A0A7K6ES65)
  an alpha-D-Man-(1->2)-alpha-D-Man-(1->2)-alpha-D-Man-(1->3)-[alpha-D-Man-(1->2)-alpha-D-Man-(1->3)-[alpha-D-Man-(1->2)-alpha-D-Man-(1->6)]-alpha-D-Man-(1->6)]-beta-D-Man-(1->4)-beta-D-GlcNAc-(1->4)-alpha-D-GlcNAc-diphospho-di-trans,poly-cis-dolichol + a di-trans,poly-cis-dolichyl beta-D-glucosyl phosphate = an alpha-D-Glc-(1->3)-alpha-D-Man-(1->2)-alpha-D-Man-(1->2)-alpha-D-Man-(1->3)-[alpha-D-Man-(1->2)-alpha-D-Man-(1->3)-[alpha-D-Man-(1->2)-alpha-D-Man-(1->6)]-alpha-D-Man-(1->6)]-beta-D-Man-(1->4)-beta-D-GlcNAc-(1->4)-alpha-D-GlcNAc-diphospho-di-trans,poly-cis-dolichol + a di-trans,poly-cis-dolichyl phosphate + H(+) [RHEA:30635]
Member: glucosylceramide beta-1,4-galactosyltransferase (EC 2.4.1.274). Genes: B4galt5 (GRAPIC_R03670, A0A7K6E9D9), B4galt6 (GRAPIC_R07103, A0A7K6EBA5)
  a beta-D-glucosyl-(1<->1')-N-acylsphing-4-enine + UDP-alpha-D-galactose = a beta-D-Gal-(1->4)-beta-D-Glc-(1<->1)-Cer(d18:1(4E)) + UDP + H(+) [RHEA:31495]
Member: protein O-mannose beta-1,4-N-acetylglucosaminyltransferase (EC 2.4.1.312). Genes: Pomgnt2 (GRAPIC_R08334, A0A7K6DYK6)
  3-O-(alpha-D-mannosyl)-L-threonyl-[protein] + UDP-N-acetyl-alpha-D-glucosamine = 3-O-(N-acetyl-beta-D-glucosaminyl-(1->4)-alpha-D-mannosyl)-L-threonyl-[protein] + UDP + H(+) [RHEA:37663]
Member. Genes: B4gat1 (GRAPIC_R08464, A0A7K6EX10)
  3-O-[beta-D-Xyl-(1->4)-Rib-ol-P-Rib-ol-P-3-beta-D-GalNAc-(1->3)-beta-D-GlcNAc-(1->4)-(O-6-P-alpha-D-Man)]-Thr-[protein] + UDP-alpha-D-glucuronate = 3-O-[beta-D-GlcA-(1->3)-beta-D-Xyl-(1->4)-Rib-ol-P-Rib-ol-P-3-beta-D-GalNAc-(1->3)-beta-D-GlcNAc-(1->4)-(O-6-P-alpha-D-Man)]-Thr-[protein] + UDP + H(+) [RHEA:46860]
Member: polypeptide N-acetylgalactosaminyltransferase (EC 2.4.1.41). Genes: Galnt3 (GRAPIC_R01454, A0A7K6E2E5), Galnt11 (GRAPIC_R10344, A0A7K6E7K4), Galnt16 (GRAPIC_R02690, A0A7K6EF95), Galnt14 (GRAPIC_R07957, A0A7K6EKT0), Galnt10 (GRAPIC_R12504, A0A7K6EN95), Galnt7 (GRAPIC_R11566, A0A7K6ETX2), Galntl6 (GRAPIC_R11563, A0A7K6EUQ9), Galnt2 (GRAPIC_R10996, A0A7K6EWY6)
  L-threonyl-[protein] + UDP-N-acetyl-alpha-D-galactosamine = a 3-O-[N-acetyl-alpha-D-galactosaminyl]-L-threonyl-[protein] + UDP + H(+) [RHEA:52424]
  L-seryl-[protein] + UDP-N-acetyl-alpha-D-galactosamine = a 3-O-[N-acetyl-alpha-D-galactosaminyl]-L-seryl-[protein] + UDP + H(+) [RHEA:23956]
Member: ditrans,polycis-polyprenyl diphosphate synthase [(2E,6E)-farnesyl diphosphate specific] (EC 2.5.1.87). Genes: Nus1 (GRAPIC_R09537, A0A7K6EQV3)
  n isopentenyl diphosphate + (2E,6E)-farnesyl diphosphate = a di-trans,poly-cis-polyprenyl diphosphate + n diphosphate [RHEA:53008]
Member. Genes: Pomgnt1 (GRAPIC_R07191, A0A7K6ECI1)
  3-O-(alpha-D-mannosyl)-L-threonyl-[protein] + UDP-N-acetyl-alpha-D-glucosamine = 3-O-(N-acetyl-beta-D-glucosaminyl-(1->2)-alpha-D-mannosyl)-L-threonyl-[protein] + UDP + H(+) [RHEA:54128]
Member. Genes: Fut7 (GRAPIC_R04059, A0A7K6EE29)
  an N-acetyl-alpha-neuraminyl-(2->3)-beta-D-galactosyl-(1->4)-N-acetyl-beta-D-glucosaminyl derivative + GDP-beta-L-fucose = an alpha-Neu5Ac-(2->3)-beta-D-Gal-(1->4)-[alpha-L-Fuc-(1->3)]-beta-D-GlcNAc derivative + GDP + H(+) [RHEA:56076]
Member: 4-galactosyl-N-acetylglucosaminide 3-alpha-L-fucosyltransferase (EC 2.4.1.152). Genes: Fut9 (GRAPIC_R15105, A0A7K6EUQ2)
  an N-acetyl-alpha-neuraminyl-(2->3)-beta-D-galactosyl-(1->4)-N-acetyl-beta-D-glucosaminyl derivative + GDP-beta-L-fucose = an alpha-Neu5Ac-(2->3)-beta-D-Gal-(1->4)-[alpha-L-Fuc-(1->3)]-beta-D-GlcNAc derivative + GDP + H(+) [RHEA:56076]
  a beta-D-galactosyl-(1->4)-N-acetyl-beta-D-glucosaminyl derivative + GDP-beta-L-fucose = a beta-D-galactosyl-(1->4)-[alpha-L-fucosyl-(1->3)]-N-acetyl-beta-D-glucosaminyl derivative + GDP + H(+) [RHEA:14257]
  a neolactoside nLc4Cer + GDP-beta-L-fucose = a neolactoside III(3)-alpha-Fuc-nLc4Cer + GDP + H(+) [RHEA:48376]
  an alpha-Neu5Ac-(2->3)-beta-D-Gal-(1->4)-beta-D-GlcNAc-(1->3)-beta-D-Gal-(1->4)-beta-D-GlcNAc derivative + GDP-beta-L-fucose = an alpha-Neu5Ac-(2->3)-beta-D-Gal-(1->4)-beta-D-GlcNAc-(1->3)-beta-D-Gal-(1->4)-[alpha-L-Fuc-(1->3)]-beta-D-GlcNAc derivative + GDP + H(+) [RHEA:68044]
  alpha-D-galactosyl-(1->3)-beta-D-galactosyl-(1->4)-N-acetyl-beta-D-glucosaminyl-(1->3)-beta-D-galactosyl-(1->4)-beta-D-glucosyl-(1<->1')-ceramide + GDP-beta-L-fucose = a neolactoside IV(3)-alpha-Gal,III(3)-alpha-Fuc-nLc4Cer + GDP + H(+) [RHEA:48380]
  beta-D-Gal-(1->4)-beta-D-GlcNAc-(1->3)-beta-D-Gal-(1->4)-D-Glc + GDP-beta-L-fucose = beta-D-Gal-(1->4)-[alpha-L-Fuc-(1->3)]-beta-D-GlcNAc-(1->3)-beta-D-Gal-(1->4)-D-Glc + GDP + H(+) [RHEA:77187]
  an alpha-L-Fuc-(1->2)-beta-D-Gal-(1->4)-beta-D-GlcNAc derivative + GDP-beta-L-fucose = an alpha-L-Fuc-(1->2)-beta-D-Gal-(1->4)-[alpha-L-Fuc-(1->3)]-beta-D-GlcNAc derivative + GDP + H(+) [RHEA:77191]
  alpha-N-glycoloylneuraminosyl-(2->3)-beta-D-galactosyl-(1->4)-N-acetyl-beta-D-glucosaminyl-(1->3)-beta-D-galactosyl-(1->4)-N-acetyl-beta-D-glucosaminyl-(1->3)-beta-D-galactosyl-(1->4)-beta-D-glucosyl-(1<->1')-ceramide + GDP-beta-L-fucose = alpha-N-glycoloylneuraminosyl-(2->3)-beta-D-galactosyl-(1->4)-N-acetyl-beta-D-glucosaminyl-(1->3)-beta-D-galactosyl-(1->4)-[alpha-L-fucosyl-(1->3)]-N-acetyl-beta-D-glucosaminyl-(1->3)-beta-D-galactosyl-(1->4)-beta-D-glucosyl-(1<->1')-ceramide + GDP + H(+) [RHEA:48388]
Member: 4-galactosyl-N-acetylglucosaminide 3-alpha-L-fucosyltransferase (EC 2.4.1.152); 3-galactosyl-N-acetylglucosaminide 4-alpha-L-fucosyltransferase (EC 2.4.1.65). Genes: Fut6 (GRAPIC_R02633, A0A7K6E2W8)
  an N-acetyl-alpha-neuraminyl-(2->3)-beta-D-galactosyl-(1->4)-N-acetyl-beta-D-glucosaminyl derivative + GDP-beta-L-fucose = an alpha-Neu5Ac-(2->3)-beta-D-Gal-(1->4)-[alpha-L-Fuc-(1->3)]-beta-D-GlcNAc derivative + GDP + H(+) [RHEA:56076]
  a beta-D-galactosyl-(1->4)-N-acetyl-beta-D-glucosaminyl derivative + GDP-beta-L-fucose = a beta-D-galactosyl-(1->4)-[alpha-L-fucosyl-(1->3)]-N-acetyl-beta-D-glucosaminyl derivative + GDP + H(+) [RHEA:14257]
  an alpha-Neu5Ac-(2->3)-beta-D-Gal-(1->4)-beta-D-GlcNAc-(1->3)-beta-D-Gal-(1->4)-[alpha-L-Fuc-(1->3)]-beta-D-GlcNAc derivative + GDP-beta-L-fucose = an alpha-Neu5Ac-(2->3)-beta-D-Gal-(1->4)-[alpha-L-Fuc-(1->3)]-beta-D-GlcNAc-(1->3)-beta-D-Gal-(1->4)-[alpha-L-Fuc-(1->3)]-beta-D-GlcNAc derivative + GDP + H(+) [RHEA:52864]
  beta-D-galactosyl-(1->4)-N-acetyl-D-glucosamine + GDP-beta-L-fucose = beta-D-galactosyl-(1->4)-[alpha-L-fucosyl-(1->3)]-N-acetyl-D-glucosamine + GDP + H(+) [RHEA:62824]
  a beta-D-galactosyl-(1->3)-N-acetyl-beta-D-glucosaminyl derivative + GDP-beta-L-fucose = a beta-D-galactosyl-(1->3)-[alpha-L-fucosyl-(1->4)]-N-acetyl-beta-D-glucosaminyl derivative + GDP + H(+) [RHEA:23628]
  an alpha-Neu5Ac-(2->3)-beta-D-Gal-(1->3)-D-GlcNAc derivative + GDP-beta-L-fucose = an alpha-Neu5Ac-(2->3)-beta-D-Gal-(1->3)-[alpha-L-Fuc-(1->4)]-beta-D-GlcNAc derivative + GDP + H(+) [RHEA:62904]
Member. Genes: Uggt1 (GRAPIC_R06979, A0A7K6EXC8)
  N(4)-(alpha-D-Man-(1->2)-alpha-D-Man-(1->2)-alpha-D-Man-(1->3)-[alpha-D-Man-(1->2)-alpha-D-Man-(1->3)-[alpha-D-Man-(1->2)-alpha-D-Man-(1->6)]-alpha-D-Man-(1->6)]-beta-D-Man-(1->4)-beta-D-GlcNAc-(1->4)-beta-D-GlcNAc)-L-asparaginyl-[protein] (N-glucan mannose isomer 9A1,2,3B1,2,3) + UDP-alpha-D-glucose = N(4)-(alpha-D-Glc-(1->3)-alpha-D-Man-(1->2)-alpha-D-Man-(1->2)-alpha-D-Man-(1->3)-[alpha-D-Man-(1->2)-alpha-D-Man-(1->3)-[alpha-D-Man-(1->2)-alpha-D-Man-(1->6)]-alpha-D-Man-(1->6)]-beta-D-Man-(1->4)-beta-D-GlcNAc-(1->4)-beta-D-GlcNAc)-L-asparaginyl-[protein] + UDP + H(+) [RHEA:61304]
Member: peptide-O-fucosyltransferase (EC 2.4.1.221). Genes: Pofut1 (GRAPIC_R01687, A0A7K6EF62), Fut11 (GRAPIC_R00719, A0A7K6ETJ6)
  L-seryl-[protein] + GDP-beta-L-fucose = 3-O-(alpha-L-fucosyl)-L-seryl-[protein] + GDP + H(+) [RHEA:63644]
  L-threonyl-[protein] + GDP-beta-L-fucose = 3-O-(alpha-L-fucosyl)-L-threonyl-[protein] + GDP + H(+) [RHEA:70491]
Member: peptide-O-fucosyltransferase (EC 2.4.1.221). Genes: Fut10 (GRAPIC_R00870, A0A7K6EZ87)
  L-threonyl-[protein] + GDP-beta-L-fucose = 3-O-(alpha-L-fucosyl)-L-threonyl-[protein] + GDP + H(+) [RHEA:70491]
  L-seryl-[protein] + GDP-beta-L-fucose = 3-O-(alpha-L-fucosyl)-L-seryl-[protein] + GDP + H(+) [RHEA:63644]
Other members. Genes: Ogt (GRAPIC_R05439, A0A7K6DVZ5), Tusc3 (GRAPIC_R02339, A0A7K6DYC0), Dad1 (GRAPIC_R01390, A0A7K6DYY7), Galnt15 (GRAPIC_R10832, A0A7K6E0Q2), Magt1 (GRAPIC_R01520, A0A7K6E165), Rpn1 (GRAPIC_R05935, A0A7K6E1S8), Dpm2 (GRAPIC_R03867, A0A7K6E3F7), Galnt9 (GRAPIC_R01219, A0A7K6E8U9), Galnt13 (GRAPIC_R12935, A0A7K6E9K5), Tmtc4 (GRAPIC_R03401, A0A7K6EE25), Pomt2 (GRAPIC_R05042, A0A7K6EF77), Dpm3 (GRAPIC_R14963, A0A7K6EH04), Ostc (GRAPIC_R13433, A0A7K6EK87), Rpn2 (GRAPIC_R06459, A0A7K6EKC5), Galnt1 (GRAPIC_R14171, A0A7K6EQR5), Alg8 (GRAPIC_R02448, A0A7K6ERJ1), B4galt3_1 (GRAPIC_R11263, A0A7K6ERQ6), Ddost (GRAPIC_R14100, A0A7K6ET65), Galnt4 (GRAPIC_R14923, A0A7K6EVN8), Tmtc3 (GRAPIC_R10225, A0A7K6EWM1), Alg9 (GRAPIC_R02735, A0A7K6EWQ9), Tmtc2 (GRAPIC_R02733, A0A7K6EY03), Ext1 (GRAPIC_R02599, A0A7K6EYZ1), Ext1c (GRAPIC_R01516, A0A7K6EZQ5)
